GMP biosynthesis in Acidithiobacillus ferridurans

Class: Purine metabolism. Proteins placed by automatic annotation (unreviewed entries).

Sub-pathway: GMP from XMP (L-Gln route)
Step 1 of 1: GMP synthase (glutamine-hydrolyzing) (EC 6.3.5.2). Genes: guaA (AFERRID_25680, A0A2Z6IKR7)
  XMP + L-glutamine + ATP + H2O = GMP + L-glutamate + AMP + diphosphate + 2 H(+) [RHEA:11680]
